Pathway: beta-Alanine metabolism - Flavisolibacter tropicus
KEGG pathway fla00410
Organism: Flavisolibacter tropicus (Prokaryotes > Bacteria > Bacteroidota > Flavisolibacter)
Genes are placed on KEGG's reference pathway by orthology. The organism may not use every step.
Class: Metabolism > Metabolism of other amino acids

Reactions
  beta-Alanine => Pantothenate. ATP + (R)-Pantoate + beta-Alanine <=> AMP + Diphosphate + Pantothenate (R02473, EC 6.3.2.1). Catalysed by pantoate--beta-alanine ligase: SY85_01795.
  L-Aspartate => beta-Alanine. L-Aspartate <=> beta-Alanine + CO2 (R00489, EC 4.1.1.11). Catalysed by aspartate 1-decarboxylase: SY85_01790, SY85_04000.
  3-Aminopropanal => beta-Alanine. 3-Aminopropanal + NAD+ + H2O <=> beta-Alanine + NADH + H+ (R00904, EC 1.2.1.3). Catalysed by aldehyde dehydrogenase (NAD+): SY85_18635.
  4-Aminobutyraldehyde => 4-Aminobutanoate. 4-Aminobutyraldehyde + NAD+ + H2O <=> 4-Aminobutanoate + NADH + H+ (R02549, EC 1.2.1.3). Catalysed by aldehyde dehydrogenase (NAD+): SY85_18635.
